# RNA processing > RNA modification > mRNA methylation > adenosine N6-methylation > adenosine N6-methyltransferase complex > component MTA

Organism: Sorghum bicolor
Source: MapMan bin assignment (PLAZA 5.0)

Genes assigned to this bin (1):
- LOC8073912 (probable N6-adenosine-methyltransferase MT-A70-like)

Identifier: 16.5.8.1.1.1
Parent bin: RNA processing > RNA modification > mRNA methylation > adenosine N6-methylation > adenosine N6-methyltransferase complex
